One subsystem of Gut microbiome atlas model msp_1375, a genome-scale metabolic model of unclassified Dialister (metagenomic species pangenome msp_1375): 43 reactions.
The model file names no subsystems; reactions are grouped by the subsystem or pathway that their identifiers have in BiGG, VMH, KEGG or MetaCyc, so a group may be only a fragment of its pathway.

- 2 5-Aminolevulinate => 2 H2O + H+ + Porphobilinogen in the cytosol. 5-Aminolevulinate hydro-lyase(adding 5-aminolevulinate and (EC 4.2.1.24), no gene assigned.
- H2O + 4 Porphobilinogen => 4 NH3 + Hydroxymethylbilane in the cytosol. Porphobilinogen ammonia-lyase (polymerizing) (EC 2.5.1.61, 4.3.1.8), no gene assigned.
- Hydroxymethylbilane <=> H2O + UroporphyrinogenIII in the cytosol. Hydroxymethylbilane hydro-lyase(cyclizing) (EC 4.2.1.75), no gene assigned.
- 2 S-Adenosyl-L-methionine + UroporphyrinogenIII <=> 2 S-Adenosyl-homocysteine + 2 H+ + Precorrin 2 in the cytosol. S-Adenosyl-L-methionine:uroporphyrin-III C-methyltransferase (EC 2.1.1.107), no gene assigned.
- S-Adenosyl-L-methionine + H+ + Precorrin 2 <=> S-Adenosyl-homocysteine + Precorrin 3A in the cytosol. S-Adenosyl-L-methionine:precorrin-4 C20-methyltransferase (EC 2.1.1.130), no gene assigned.
- 2 S-Adenosyl-L-methionine + Precorrin 6B <=> CO2 + 2 S-Adenosyl-homocysteine + 2 H+ + Precorrin 8 in the cytosol. S-Adenosyl-L-methionine:1-precorrin-6Y C5,15-methyltransferase (EC 2.1.1.132), no gene assigned.
- S-Adenosyl-L-methionine + Precorrin 3B <=> S-Adenosyl-homocysteine + 2 H+ + Precorrin 4 in the cytosol. S-Adenosyl-L-methionine:precorrin-3B C17-methyltransferase (EC 2.1.1.131), no gene assigned.
- S-Adenosyl-L-methionine + Precorrin 4 <=> S-Adenosyl-homocysteine + H+ + Precorrin 5 in the cytosol. S-adenosyl-L-methionine:precorrin-4 C11 methyltransferase (EC 2.1.1.133), no gene assigned.
- S-Adenosyl-L-methionine + Cobalt-precorrin 3 <=> S-Adenosyl-homocysteine + H+ + Cobalt-precorrin 4 in the cytosol. precorrin-3B C17-methyltransferase (EC 2.1.1.131), no gene assigned.
- S-Adenosyl-L-methionine + Cobalt-precorrin 4 <=> S-Adenosyl-homocysteine + Cobalt-precorrin 5 in the cytosol. cobalt-precorrin-4 methyltransferase (EC 2.1.1.133), no gene assigned.
- S-Adenosyl-homocysteine + H+ + Cobalt-precorrin 6 => S-Adenosyl-L-methionine + Cobalt-precorrin 5B in the cytosol. rxn07587 (EC 2.1.1.195), no gene assigned.
- 2 S-Adenosyl-L-methionine + CoproporphyrinogenIII <=> 2 CO2 + 2 L-Methionine + ProtoporphyrinogenIX + 2 5'-Deoxyadenosine in the cytosol. coproporphyrinogen-III:S-adenosyl-L-methionine (EC 1.3.99.22), no gene assigned.
- S-Adenosyl-L-methionine + Cobalt-precorrin 2 <=> S-Adenosyl-homocysteine + Cobalt-factor III in the cytosol. S-adenosyl-L-methionine:cobalt-factor-II C20-methyltransferase (EC 2.1.1.151), no gene assigned.
- S-Adenosyl-homocysteine + H+ + Cobalt-precorrin 7 => S-Adenosyl-L-methionine + Cobalt-precorrin 6B in the cytosol. rxn07588 (EC 2.1.1.-, 2.1.1.132), no gene assigned.
- NADPH + H+ + Cobalt-precorrin 6 <=> NADP + Cobalt-precorrin 6B in the cytosol. precorrin-6A reductase (EC 1.3.1.54), no gene assigned.
- H+ + Acetaldehyde + Cobalt-precorrin 5B => H2O + Cobalt-precorrin 5 in the cytosol. rxn07586 (EC 3.7.1.12), no gene assigned.
- H+ + Precorrin 8 <=> Hydrogenobyrinate in the cytosol. Precorrin 8X 11,12-methylmutase (EC 5.4.1.2), no gene assigned.
- 4 H+ + UroporphyrinogenIII <=> 4 CO2 + CoproporphyrinogenIII in the cytosol. Uroporphyrinogen-III carboxy-lyase (EC 4.1.1.37), no gene assigned.
- O2 + 2 H+ + CoproporphyrinogenIII => 2 H2O + 2 CO2 + ProtoporphyrinogenIX in the cytosol. Coproporphyrinogen:oxygen oxidoreductase(decarboxylating) (EC 1.3.3.3), no gene assigned.
- 5-Aminolevulinate <=> L-Glutamate1-semialdehyde in the cytosol. (S)-4-Amino-5-oxopentanoate 4,5-aminomutase (EC 5.4.3.8), no gene assigned.
- NADPH + H+ + L-Glutamyl-tRNA-Glu <=> NADP + L-Glutamate1-semialdehyde + tRNA-Glu in the cytosol. L-glutamate-semialdehyde: NADP+ (EC 1.2.1.70), no gene assigned.
- ATP + L-Glutamate + H+ + tRNA-Glu => PPi + AMP + L-Glutamyl-tRNA-Glu in the cytosol. L-Glutamate:tRNA(Glu) ligase (AMP-forming) (EC 6.1.1.17, 6.1.1.24), no gene assigned.
- 2 H+ + Siroheme => Sirohydrochlorin + Fe2+ in the cytosol. S-Adenosyl-L-methionine:uroporphyrin-III C-methyltransferase (EC 4.99.1.4), no gene assigned.
- NADH + H+ + Sirohydrochlorin => NAD + Precorrin 2 in the cytosol. S-Adenosyl-L-methionine:uroporphyrin-III C-methyltransferase (EC 1.3.1.76, 2.1.1.107), no gene assigned.
- Protoporphyrin + Fe2+ => Heme + 2 H+ in the cytosol. Protoporphyrin ferro-lyase (EC 4.99.1.1), no gene assigned.
- Nicotinate ribonucleotide + Dimethylbenzimidazole <=> H+ + Niacin + alpha-Ribazole 5'-phosphate in the cytosol. Nicotinate-nucleotide:dimethylbenzimidazole (EC 2.4.2.21), no gene assigned.
- H2O + alpha-Ribazole 5'-phosphate => Phosphate + H+ + alpha-Ribazole in the cytosol. alpha-ribazole 5-phosphate phosphatase (EC 3.1.3.73), no gene assigned.
- alpha-Ribazole + Adenosylcobinamide-GDP <=> GMP + Calomide in the cytosol. Adenosylcobalamin 5'-phosphate synthase (EC 2.7.8.26), no gene assigned.
- ATP + Cbl <=> Calomide + Triphosphate in the cytosol. cob(I)alamin adenosyltransferase (EC 2.5.1.17), no gene assigned.
- Triphosphate + Adenosyl cobyrinate diamide => ATP + Cob(I)yrinate diamide in the cytosol. ATP:cob(I)yrinic acid-a,c-diamide Cobeta-adenosyltransferase (EC 2.5.1.17), no gene assigned.
- Triphosphate + Adenosyl cobinamide => ATP + Cobinamide in the cytosol. ATP:cobinamide Cobeta-adenosyltransferase (EC 2.5.1.17), no gene assigned.
- 4 H+ + UroporphyrinogenI <=> 4 CO2 + CoproporphyrinogenI in the cytosol. Uroporphyrinogen I carboxy-lyase (EC 4.1.1.37), no gene assigned.
- NADP + Precorrin 6B <=> NADPH + H+ + Precorrin 6A in the cytosol. precorrin-6Y:NADP+ oxidoreductase (EC 1.3.1.54), no gene assigned.
- 4 H2O + 4 ATP + 4 L-Glutamine + Adenosyl cobyrinate diamide <=> 4 ADP + 4 Phosphate + 4 L-Glutamate + 4 H+ + Adenosylcobyric acid in the cytosol. adenosylcobyric acid synthase (glutamine-hydrolysing) (EC 6.3.5.10), no gene assigned.
- ATP + (R)-1-Aminopropan-2-yl phosphate + Adenosylcobyric acid <=> ADP + Phosphate + 2 H+ + Adenosyl cobinamide phosphate in the cytosol. adenosylcobyric acid:(R)-1-aminopropan-2-yl phosphate ligase (EC 6.3.1.10), no gene assigned.
- ADP + H+ + Adenosyl cobinamide phosphate => ATP + Adenosyl cobinamide in the cytosol. Adenosyl cobinamide kinase (EC 2.7.1.156), no gene assigned.
- H2O + Adenosyl cobinamide => 1-Aminopropan-2-ol + Adenosylcobyric acid in the cytosol. adenosylcobinamide amidohydrolase (EC 3.5.1.90), no gene assigned.
- ADP + Phosphate + H+ + Adenosyl cobinamide => ATP + 1-Aminopropan-2-ol + Adenosylcobyric acid in the cytosol. adenosylcobyric acid:(R)-1-aminopropan-2-ol ligase (ADP-forming) (EC 6.3.1.10), no gene assigned.
- GTP + H+ + Adenosyl cobinamide phosphate <=> PPi + Adenosylcobinamide-GDP in the cytosol. Adenosyl cobinamide phosphate guanyltransferase (EC 2.7.7.62), no gene assigned.
- GDP + H+ + Adenosyl cobinamide phosphate => GTP + Adenosyl cobinamide in the cytosol. rxn04413 (EC 2.7.1.156), no gene assigned.
- Cobalt-precorrin 2 => 2 H+ + Co2+ + Sirohydrochlorin in the cytosol. sirohydrochlorin cobalt-lyase (EC 4.99.1.3), no gene assigned.
- Cobalt-precorrin 8 <=> Cobyrinate in the cytosol. precorrin-8X methylmutase (EC 5.4.1.2), no gene assigned.
- H+ + L-Threonine phosphate => CO2 + (R)-1-Aminopropan-2-yl phosphate in the cytosol. L-threonine-O-3-phosphate carboxy-lyase (EC 4.1.1.81), no gene assigned.

Subsystem: Porphyrin and chlorophyll metabolism